One subsystem of EMBL GEMs Thermodesulfatator indicus DSM 15286, a genome-scale metabolic model of Thermodesulfatator indicus DSM 15286: 83 reactions and 67 genes.
The model file names no subsystems; reactions are grouped by the subsystem or pathway that their identifiers have in BiGG, VMH, KEGG or MetaCyc, so a group may be only a fragment of its pathway.

reaction | equation | compartment | EC | gene rule | PMID
4-amino-4-deoxychorismate synthase | Chorismate + L-Glutamine -> 4-amino-4-deoxychorismate + L-Glutamate | cytosol | 2.6.1.85 | WP_013908256.1 | -
4-aminobenzoate synthase | 4-amino-4-deoxychorismate -> 4-Aminobenzoate + H+ + Pyruvate | cytosol | 4.1.3.38 | WP_013906789.1 or WP_013908256.1 | -
Dihydropteroate synthase | 4-Aminobenzoate + 6-hydroxymethyl-dihydropterin pyrophosphate -> Dihydropteroate + Diphosphate | cytosol | 2.5.1.15 | WP_013906709.1 | -
Dihydrofolate synthase | ATP + Dihydropteroate + L-Glutamate -> ADP + 7,8-Dihydrofolate + H+ + Phosphate | cytosol | 6.3.2.17 | WP_013906709.1 or WP_013907654.1 | -
Dihydrofolate reductase | 7,8-Dihydrofolate + H+ + NADPH <-> NADP+ + 5,6,7,8-Tetrahydrofolate | cytosol | 1.5.1.3 | - | -
1-deoxy-D-xylulose 5-phosphate synthase | Glyceraldehyde 3-phosphate + H+ + Pyruvate -> CO2 + 1-deoxy-D-xylulose 5-phosphate | cytosol | 2.2.1.7 | WP_013908144.1 | -
1-deoxy-D-xylulose reductoisomerase | 1-deoxy-D-xylulose 5-phosphate + H+ + NADPH -> 2-C-methyl-D-erythritol 4-phosphate + NADP+ | cytosol | 1.1.1.267 | WP_013908676.1 | -
2-C-methyl-D-erythritol 4-phosphate cytidylyltransferase | 2-C-methyl-D-erythritol 4-phosphate + CTP + H+ -> 4-(cytidine 5'-diphospho)-2-C-methyl-D-erythritol + Diphosphate | cytosol | 2.7.7.60 | WP_083817637.1 | -
4-(cytidine 5'-diphospho)-2-C-methyl-D-erythritol kinase | 4-(cytidine 5'-diphospho)-2-C-methyl-D-erythritol + ATP -> 2-phospho-4-(cytidine 5'-diphospho)-2-C-methyl-D-erythritol + ADP + H+ | cytosol | 2.7.1.148 | WP_013908133.1 | -
2-C-methyl-D-erythritol 2,4-cyclodiphosphate synthase | 2-phospho-4-(cytidine 5'-diphospho)-2-C-methyl-D-erythritol -> 2-C-methyl-D-erythritol 2,4-cyclodiphosphate + CMP | cytosol | 4.6.1.12 | WP_013907209.1 | -
2C-methyl-D-erythritol 2,4 cyclodiphosphate dehydratase | 2-C-methyl-D-erythritol 2,4-cyclodiphosphate + NADH -> 1-hydroxy-2-methyl-2-(E)-butenyl 4-diphosphate + H2O + NAD+ | cytosol | - | WP_013907375.1 | -
1-hydroxy-2-methyl-2-(E)-butenyl 4-diphosphate reductase (dmpp) | H+ + 1-hydroxy-2-methyl-2-(E)-butenyl 4-diphosphate + NADH -> Dimethylallyl diphosphate + H2O + NAD+ | cytosol | 1.17.1.2 | WP_013906777.1 | -
Dimethylallyltranstransferase | Dimethylallyl diphosphate + Isopentenyl diphosphate -> Geranyl diphosphate + Diphosphate | cytosol | 2.5.1.1 | WP_013907184.1 or WP_013908142.1 | -
Geranyltranstransferase | Geranyl diphosphate + Isopentenyl diphosphate -> Farnesyl diphosphate + Diphosphate | cytosol | 2.5.1.10 | WP_013907184.1 or WP_013908142.1 | -
Octaprenyl pyrophosphate synthase | Farnesyl diphosphate + 5 Isopentenyl diphosphate -> All-trans-Octaprenyl diphosphate + 5 Diphosphate | cytosol | 2.5.1.90 | WP_013907184.1 | -
1,4-dihydroxy-2-naphthoate octaprenyltransferase | 1,4-Dihydroxy-2-naphthoate + H+ + All-trans-Octaprenyl diphosphate -> 2-Demethylmenaquinol 8 + CO2 + Diphosphate | cytosol | 2.5.1.74 | WP_013906806.1 and WP_013906807.1 | -
S-adenosylmethione:2-demthylmenaquinole methyltransferase (menaquinone 8) | 2-Demethylmenaquinol 8 + S-Adenosyl-L-methionine -> S-Adenosyl-L-homocysteine + H+ + Menaquinol 8 | cytosol | 2.1.1.163 | WP_013906674.1 | -
Undecaprenyl diphosphate synthase | Farnesyl diphosphate + 8 Isopentenyl diphosphate -> 8 Diphosphate + Undecaprenyl diphosphate | cytosol | 2.5.1, 2.5.1.31, 2.5.1. | WP_013908678.1 | -
1-hydroxy-2-methyl-2-(E)-butenyl 4-diphosphate reductase (ipdp) | H+ + 1-hydroxy-2-methyl-2-(E)-butenyl 4-diphosphate + NADH -> H2O + Isopentenyl diphosphate + NAD+ | cytosol | 1.17.1.2 | WP_013906777.1 | -
Pyridoxine 5'-phosphate synthase | 1-deoxy-D-xylulose 5-phosphate + NAD+ + O-Phospho-4-hydroxy-L-threonine -> CO2 + H+ + 2 H2O + NADH + Pyridoxine 5'-phosphate + Phosphate | cytosol | - | WP_013907222.1 and WP_013908098.1 | -
Pyridoxine 5'-phosphate oxidase | O2 + Pyridoxine 5'-phosphate -> Hydrogen peroxide + Pyridoxal 5'-phosphate | cytosol | 1.4.3.5 | WP_013908431.1 | -
Alanine transaminase | L-Alanine + Pyridoxal 5'-phosphate -> Pyridoxamine 5'-phosphate + Pyruvate | cytosol | - | - | -
Pyridoxamine 5'-phosphate oxidase | H2O + O2 + Pyridoxamine 5'-phosphate -> Hydrogen peroxide + Ammonium + Pyridoxal 5'-phosphate | cytosol | 1.4.3.5 | WP_013908431.1 | -
Thiazole phosphate synthesis | ATP + L-Cysteine + 1-deoxy-D-xylulose 5-phosphate + L-Tyrosine -> 4-Methyl-5-(2-phosphoethyl)-thiazole + L-Alanine + AMP + CO2 + H+ + H2O + Diphosphate + 4-Hydroxy-benzyl alcohol | cytosol | - | WP_013907120.1 | -
Thiamine-phosphate diphosphorylase | 2-Methyl-4-amino-5-hydroxymethylpyrimidine diphosphate + 4-Methyl-5-(2-phosphoethyl)-thiazole + H+ -> Diphosphate + Thiamin monophosphate | cytosol | 2.5.1.3 | WP_013908607.1 | -
Thiamine-phosphate kinase | ATP + Thiamin monophosphate -> ADP + Thiamine diphosphate | cytosol | 2.7.4.16 | WP_013907421.1 or WP_013908635.1 | -
Gamma-glutamylcysteine synthetase | ATP + L-Cysteine + L-Glutamate -> ADP + Gamma-L-Glutamyl-L-cysteine + H+ + Phosphate | cytosol | 6.3.2.2 | WP_013908641.1 | -
Glutathione synthetase | ATP + Gamma-L-Glutamyl-L-cysteine + Glycine -> ADP + Reduced glutathione + H+ + Phosphate | cytosol | 6.3.2.3 | - | -
Glutamyl-tRNA synthetase | ATP + L-Glutamate + TRNA (Glu) -> AMP + L-Glutamyl-tRNA(Glu) + Diphosphate | cytosol | 6.1.1.24 | WP_013907931.1 | -
Glutamyl-tRNA reductase | L-Glutamyl-tRNA(Glu) + H+ + NADPH -> L-Glutamate 1-semialdehyde + NADP+ + TRNA (Glu) | cytosol | 1.2.1.70 | WP_013908022.1 | -
Glutamate-1-semialdehyde aminotransferase | L-Glutamate 1-semialdehyde <-> 5-Amino-4-oxopentanoate | cytosol | 5.4.3.8 | WP_013906692.1 | -
Porphobilinogen synthase | 2 5-Amino-4-oxopentanoate -> H+ + 2 H2O + Porphobilinogen | cytosol | 4.2.1.24 | WP_013908282.1 | -
Hydroxymethylbilane synthase | H2O + 4 Porphobilinogen -> Hydroxymethylbilane + 4 Ammonium | cytosol | 4.3.1.8 | WP_013907492.1 | -
Uroporphyrinogen-III synthase | Hydroxymethylbilane -> H2O + Uroporphyrinogen III | cytosol | 4.2.1.75 | WP_013907493.1 | -
Uroporphyrinogen methyltransferase | 2 S-Adenosyl-L-methionine + Uroporphyrinogen III -> 2 S-Adenosyl-L-homocysteine + Dihydrosirohydrochlorin + H+ | cytosol | 2.1.1.107 | WP_013906809.1 or WP_013907493.1 | -
Sirohydrochlorin dehydrogenase (NAD) | Dihydrosirohydrochlorin + NAD+ -> H+ + NADH + Sirohydrochlorin | cytosol | 1.3.1.76 | WP_013906809.1 | -
Sirohydrochlorin ferrochelatase | Fe2+ + Sirohydrochlorin -> 3 H+ + Siroheme | cytosol | 4.99.1.4 | WP_013906809.1 | -
O-Phospho-4-hydroxy-L-threonine:2-oxoglutarate aminotransferase | L-Glutamate + 2-Oxo-3-hydroxy-4-phosphobutanoate <-> 2-Oxoglutarate + O-Phospho-4-hydroxy-L-threonine | cytosol | 2.6.1.52 | - | -
4-amino-2-methyl-5-phosphomethylpyrimidine synthetase | 5-amino-1-(5-phospho-D-ribosyl)imidazole + H2O + NAD+ -> 4-Amino-2-methyl-5-phosphomethylpyrimidine + 2 Formate + 3 H+ + NADH | cytosol | - | WP_013907717.1 | -
Phosphomethylpyrimidine kinase | 4-Amino-2-methyl-5-phosphomethylpyrimidine + ATP -> 2-Methyl-4-amino-5-hydroxymethylpyrimidine diphosphate + ADP | cytosol | 2.7.4.7 | WP_013907151.1 | -
Aspartate 1-decarboxylase | L-Aspartate + H+ -> Beta-Alanine + CO2 | cytosol | 4.1.1.15 | WP_013906927.1 | -
Pantothenate synthase | Beta-Alanine + ATP + (R)-Pantoate -> AMP + H+ + (R)-Pantothenate + Diphosphate | cytosol | 6.3.2.1 | WP_013906928.1 | -
Pantothenate kinase | ATP + (R)-Pantothenate -> D-4'-Phosphopantothenate + ADP + H+ | cytosol | 2.7.1.33 | WP_013907198.1 | -
Phosphopantothenate-cysteine ligase | D-4'-Phosphopantothenate + CTP + L-Cysteine -> N-((R)-4-Phosphopantothenoyl)-L-cysteine + CMP + H+ + Diphosphate | cytosol | 6.3.2.5 | WP_083817706.1 | -
Phosphopantothenoylcysteine decarboxylase | N-((R)-4-Phosphopantothenoyl)-L-cysteine + H+ -> CO2 + Pantetheine 4'-phosphate | cytosol | 4.1.1.36 | WP_083817706.1 | -
Pantetheine-phosphate adenylyltransferase | ATP + H+ + Pantetheine 4'-phosphate -> Dephospho-CoA + Diphosphate | cytosol | 2.7.7.3 | WP_013907817.1 | -
Dephospho-CoA kinase | ATP + Dephospho-CoA -> ADP + CoA + H+ | cytosol | 2.7.1.24 | WP_013908465.1 | -
L-aspartate oxidase | L-Aspartate + O2 -> H+ + Hydrogen peroxide + Iminoaspartate | cytosol | 1.4.3.16 | WP_013906833.1 | -
Quinolinate synthase | Dihydroxyacetone phosphate + Iminoaspartate -> 2 H2O + Phosphate + Quinolinate | cytosol | 2.5.1.72 | WP_013907413.1 | -
Nicotinate-nucleotide diphosphorylase (carboxylating) | 2 H+ + 5-Phospho-alpha-D-ribose 1-diphosphate + Quinolinate -> CO2 + Nicotinate D-ribonucleotide + Diphosphate | cytosol | 2.4.2.19 | WP_013907115.1 or WP_013908399.1 | -
Biotin synthase | Dethiobiotin + 2 Sulfur <-> Biotin + Hydrogen sulfide | cytosol | 2.8.1.6 | WP_052299027.1 | -
3,4-Dihydroxy-2-butanone-4-phosphate synthase | D-Ribulose 5-phosphate -> 3,4-dihydroxy-2-butanone 4-phosphate + Formate + H+ | cytosol | 4.1.99.12 | WP_013908471.1 | -
Riboflavin synthase | 4-(1-D-Ribitylamino)-5-aminouracil + 3,4-dihydroxy-2-butanone 4-phosphate -> 6,7-Dimethyl-8-(1-D-ribityl)lumazine + 2 H2O + Phosphate | cytosol | 2.5.1.78 | WP_013908472.1 or (WP_013907025.1 and WP_013908472.1) | -
Riboflavin synthase | 2 6,7-Dimethyl-8-(1-D-ribityl)lumazine -> 4-(1-D-Ribitylamino)-5-aminouracil + Riboflavin | cytosol | 2.5.1.9 | WP_013907025.1 or (WP_013907025.1 and WP_013908472.1) | -
Riboflavin kinase | ATP + Riboflavin -> ADP + FMN + H+ | cytosol | 2.7.1.26 | WP_013907679.1 | -
FMN adenylyltransferase | ATP + FMN + H+ -> FAD + Diphosphate | cytosol | 2.7.7.2 | WP_013907679.1 | -
Dihydroneopterin aldolase reversible | Dihydroneopterin <-> 6-hydroxymethyl dihydropterin + Glycolaldehyde | cytosol | 4.1.2.25 | WP_013907182.1 | -
6-hydroxymethyl-dihydropterin pyrophosphokinase | 6-hydroxymethyl dihydropterin + ATP -> 6-hydroxymethyl-dihydropterin pyrophosphate + AMP + H+ | cytosol | 2.7.6.3 | WP_013907378.1 | -
Erythrose 4-phosphate dehydrogenase | D-Erythrose 4-phosphate + H2O + NAD+ <-> 4-Phospho-D-erythronate + 2 H+ + NADH | cytosol | 1.2.1.72 | WP_013908016.1 | -
Erythronate 4-phosphate (4per) dehydrogenase | 4-Phospho-D-erythronate + NAD+ <-> H+ + NADH + 2-Oxo-3-hydroxy-4-phosphobutanoate | cytosol | 1.1.1.290 | - | -
GDP diphosphokinase | ATP + GDP -> AMP + H+ + Guanosine 3',5'-bis(diphosphate) | cytosol | 2.7.6.5 | WP_013907205.1 | -
Guanosine-3',5'-bis(diphosphate) 3'-diphosphatase | H2O + Guanosine 3',5'-bis(diphosphate) -> GDP + Diphosphate | cytosol | 3.1.7.2 | WP_013907398.1 | -
Glutathione hydralase (periplasmic) | Reduced glutathione + H2O -> Cys-Gly + L-Glutamate | periplasm | 3.4.19, 3.4.19.13 | WP_013908641.1 | -
GTP cyclohydrolase I | GTP + H2O -> 2-Amino-4-hydroxy-6-(erythro-1,2,3-trihydroxypropyl)dihydropteridine triphosphate + Formate + H+ | cytosol | 3.5.4.16 | WP_013907382.1 or WP_013907630.1 | -
GTP cyclohydrolase II (25drapp) | GTP + 3 H2O -> 2,5-Diamino-6-(ribosylamino)-4-(3H)-pyrimidinone 5'-phosphate + Formate + 2 H+ + Diphosphate | cytosol | 3.5.4.25 | WP_013908471.1 | -
Diaminohydroxyphosphoribosylaminopryrimidine deaminase (25drapp) | 2,5-Diamino-6-(ribosylamino)-4-(3H)-pyrimidinone 5'-phosphate + H+ + H2O -> 5-Amino-6-(5'-phosphoribosylamino)uracil + Ammonium | cytosol | 3.5.4.26 | WP_013907203.1 | -
5-amino-6-(5-phosphoribosylamino)uracil reductase | 5-Amino-6-(5'-phosphoribosylamino)uracil + H+ + NADPH -> 5-Amino-6-(5'-phosphoribitylamino)uracil + NADP+ | cytosol | 1.1.1.193 | WP_013907203.1 | -
Pyrimidine phosphatase | 5-Amino-6-(5'-phosphoribitylamino)uracil + H2O -> 4-(1-D-Ribitylamino)-5-aminouracil + Phosphate | cytosol | 3.1.3.- | - | -
GTP diphosphokinase | ATP + GTP -> AMP + Guanosine 3'-diphosphate 5'-triphosphate + H+ | cytosol | 2.7.6.5 | WP_013907205.1 | -
Guanosine 3'-diphosphate 5'-triphosphate 3'-diphosphatase | Guanosine 3'-diphosphate 5'-triphosphate + H2O -> GTP + Diphosphate | cytosol | 3.1.7.2 | WP_013907398.1 | -
Hydroxyethylthiazole kinase | 4-Methyl-5-(2-hydroxyethyl)-thiazole + ATP -> 4-Methyl-5-(2-phosphoethyl)-thiazole + ADP + H+ | cytosol | 2.7.1.50 | WP_013908606.1 | -
Hydroxymethylpyrimidine kinase (ATP) | 4-Amino-5-hydroxymethyl-2-methylpyrimidine + ATP -> 4-Amino-2-methyl-5-phosphomethylpyrimidine + ADP + H+ | cytosol | 2.7.1.49 | WP_013907151.1 | -
3-methyl-2-oxobutanoate hydroxymethyltransferase | 3-Methyl-2-oxobutanoate + H2O + 5,10-Methylenetetrahydrofolate -> 2-Dehydropantoate + 5,6,7,8-Tetrahydrofolate | cytosol | 2.1.2.11 | WP_013907370.1 | -
2-dehydropantoate 2-reductase | 2-Dehydropantoate + H+ + NADPH -> NADP+ + (R)-Pantoate | cytosol | 1.1.1.169 | WP_013908443.1 | -
NAD diphosphatase | H2O + NAD+ -> AMP + 2 H+ + NMN | cytosol | 3.6.1.9 | WP_013906788.1 | -
Nicotinamide-nucleotide adenylyltransferase | ATP + H+ + NMN -> NAD+ + Diphosphate | cytosol | 2.7.7.18 | WP_013908605.1 | -
NAD kinase | ATP + NAD+ -> ADP + H+ + NADP+ | cytosol | 2.7.1.23 | WP_013907538.1 | -
Nicotinamidase | H2O + Nicotinamide -> Nicotinate + Ammonium | cytosol | 3.5.1.19 | WP_013907729.1 | -
5'-deoxyadenosine nuclosidase | 5'-Deoxyadenosine + H2O -> 5'-deoxyribose + Adenine | cytosol | - | - | -
Biotin synthase | [2Fe-2S] iron-sulfur cluster + S-Adenosyl-L-methionine + Dethiobiotin -> [2Fe-1S] desulfurated iron-sulfur cluster + Biotin + 5'-Deoxyadenosine + H+ + L-Methionine | cytosol | - | WP_013906663.1 | -
ISC [2Fe-2S] regeneration | [2Fe-1S] desulfurated iron-sulfur cluster + IscS with bound sulfur + IscU scaffold protein -> 4 H+ + IscS sulfur acceptor protein + IscU with bound [2Fe-2S] cluster | cytosol | - | WP_013906640.1 and WP_013907496.1 | -
ISC Cysteine desulfuration | L-Cysteine + IscS sulfur acceptor protein -> L-Alanine + IscS with bound sulfur | cytosol | - | WP_013907496.1 | -
ISC [2Fe-2S] Transfer | 4 H+ + IscU with bound [2Fe-2S] cluster -> [2Fe-2S] iron-sulfur cluster + IscU scaffold protein | cytosol | - | WP_013906640.1 and WP_013907496.1 | -

Subsystem: Cofactor and Prosthetic Group Biosynthesis